A KEGG organism pathway
Organism: Moorella thermoacetica ATCC 39073 (Prokaryotes > Bacteria > Clostridia > Neomoorella)
The steps and any description are KEGG's general ones. This genome's genes are matched to them by orthology.

Reaction sequence 1
1. L-Glutamate => N-Acetyl-L-glutamate. Acetyl-CoA + L-Glutamate <=> CoA + N-Acetyl-L-glutamate (R00259, EC 2.3.1.1). Catalysed by glutamate N-acetyltransferase / amino-acid N-acetyltransferase: Moth_2289.
2. N-Acetyl-L-glutamate => N-Acetyl-L-glutamate 5-phosphate. ATP + N-Acetyl-L-glutamate <=> ADP + N-Acetyl-L-glutamate 5-phosphate (R02649, EC 2.7.2.8). Catalysed by acetylglutamate kinase: Moth_2288.
3. N-Acetyl-L-glutamate 5-phosphate => N-Acetyl-L-glutamate 5-semialdehyde. N-Acetyl-L-glutamate 5-semialdehyde + Orthophosphate + NADP+ <=> N-Acetyl-L-glutamate 5-phosphate + NADPH + H+ (R03443, EC 1.2.1.38). Catalysed by N-acetyl-gamma-glutamyl-phosphate reductase: Moth_2290.
4. N-Acetyl-L-glutamate 5-semialdehyde => N-Acetylornithine. N-Acetylornithine + 2-Oxoglutarate <=> N-Acetyl-L-glutamate 5-semialdehyde + L-Glutamate (R02283, EC 2.6.1.11). Catalysed by acetylornithine/N-succinyldiaminopimelate aminotransferase: Moth_2287.
5. N-Acetylornithine <=> L-Ornithine. N-Acetylornithine + L-Glutamate <=> L-Ornithine + N-Acetyl-L-glutamate (R02282, EC 2.3.1.35). Catalysed by glutamate N-acetyltransferase / amino-acid N-acetyltransferase: Moth_2289.

Reaction sequence 2
1. Carbamoyl phosphate + L-Ornithine => L-Citrulline. Carbamoyl phosphate + L-Ornithine <=> Orthophosphate + L-Citrulline (R01398, EC 2.1.3.3). Catalysed by ornithine carbamoyltransferase: Moth_2286.
2. L-Citrulline + L-Aspartate => N-(L-Arginino)succinate. ATP + L-Citrulline + L-Aspartate <=> AMP + Diphosphate + N-(L-Arginino)succinate (R01954, EC 6.3.4.5). Catalysed by argininosuccinate synthase: Moth_2285.
3. N-(L-Arginino)succinate => L-Arginine + Fumarate. N-(L-Arginino)succinate <=> Fumarate + L-Arginine (R01086, EC 4.3.2.1). Catalysed by argininosuccinate lyase: Moth_2284.

Reaction sequence 3 (genes listed for only part of it)
1. Ammonia => L-Glutamine. ATP + L-Glutamate + Ammonia <=> ADP + Orthophosphate + L-Glutamine (R00253, EC 6.3.1.2). Catalysed by glutamine synthetase: Moth_1294, Moth_1297, Moth_1764, Moth_2299.
2. L-Glutamine => Carbamoyl phosphate. 2 ATP + L-Glutamine + HCO3- + H2O <=> 2 ADP + Orthophosphate + L-Glutamate + Carbamoyl phosphate (R00575, EC 6.3.5.5). Catalysed by carbamoyl-phosphate synthase large subunit: Moth_0753, Moth_0882; carbamoyl-phosphate synthase small subunit: Moth_0881.
3. Carbamoyl phosphate => L-Citrulline. Reaction R01398 (Moth_2286), as in step 1 of reaction sequence 2.
4. L-Citrulline => N-(L-Arginino)succinate. Reaction R01954 (Moth_2285), as in step 2 of reaction sequence 2.
5. N-(L-Arginino)succinate => L-Arginine. Reaction R01086 (Moth_2284), as in step 3 of reaction sequence 2.
6. L-Arginine => CO2 + Ammonia. Reaction R13308. No gene is listed for this step.

Further reactions
  N-Acetylornithine + Carbamoyl phosphate => N-Acetyl-L-citrulline. Carbamoyl phosphate + N-Acetylornithine <=> Orthophosphate + N-Acetyl-L-citrulline (R07245, EC 2.1.3.9). Catalysed by N-acetylornithine carbamoyltransferase: Moth_1996.
  Ammonia <=> Carbamoyl phosphate. ATP + Ammonia + HCO3- <=> ADP + Carbamoyl phosphate + H2O (R00150, EC 2.7.2.2). Catalysed by carbamate kinase: Moth_1948, Moth_2117.
  L-Glutamine => Ammonia. L-Glutamine + H2O <=> L-Glutamate + Ammonia (R00256, EC 3.5.1.2, 6.3.5.5). Catalysed by carbamoyl-phosphate synthase large subunit: Moth_0753, Moth_0882; carbamoyl-phosphate synthase small subunit: Moth_0881; phosphoribosylformylglycinamidine synthase subunit PurQ / glutaminase: Moth_2049.
  2-Oxoglutarate => L-Glutamate. L-Aspartate + 2-Oxoglutarate <=> Oxaloacetate + L-Glutamate (R00355, EC 2.6.1.1). Catalysed by aspartate aminotransferase: Moth_1490.

Compounds on the reference map, across all species
CO2; Ammonia; L-Glutamate; 2-Oxoglutarate; L-Aspartate; L-Arginine; L-Glutamine; L-Ornithine; Urea; Fumarate; Carbamoyl phosphate; HCO3-; L-Citrulline; N-Acetylornithine; N-Acetyl-L-glutamate; Urea-1-carboxylate; N-Acetyl-L-glutamate 5-semialdehyde; N-(L-Arginino)succinate; N-Acetyl-L-glutamate 5-phosphate; N-Acetyl-L-citrulline; LysW-L-glutamate; LysW-L-glutamyl 5-phosphate; LysW-L-glutamate 5-semialdehyde; LysW-L-ornithine

This pathway is Arginine biosynthesis - Moorella thermoacetica ATCC 39073.
KEGG pathway mta00220
Class: Metabolism > Amino acid metabolism

Modules complete in this genome
  Ornithine biosynthesis, glutamate => ornithine (M00028)
  Arginine biosynthesis, ornithine => arginine (M00844)

Related pathways
  Citrate cycle (TCA cycle); Pyrimidine metabolism; Alanine, aspartate and glutamate metabolism; Arginine and proline metabolism; D-Amino acid metabolism; Nitrogen metabolism
